Organism: Mus musculus (translated from human by orthology)

Regulation collected from pathway and interaction resources:
- Binding partners, no direction known: Rbfox2 [HuRI, IntAct; PMID 25416956, 31515488]; Tfg [HuRI, IntAct; PMID 25416956]

Target: Boll
Identifier: Q924M5
Protein name: Protein boule-like